Organism: Pilibacter termitis. Proteins placed by automatic annotation (unreviewed entries).

Member: pyridoxal 5'-phosphate synthase (glutamine hydrolyzing) (EC 4.3.3.6). Genes: pdxS (SAMN02745116_01159, A0A1T4MPM0)
  aldehydo-D-ribose 5-phosphate + D-glyceraldehyde 3-phosphate + L-glutamine = pyridoxal 5'-phosphate + L-glutamate + phosphate + 3 H2O + H(+) [RHEA:31507]
Member: pyridoxal 5'-phosphate synthase (glutamine hydrolyzing) (EC 4.3.3.6); glutaminase (EC 3.5.1.2). Genes: pdxT (SAMN02745116_01160, A0A1T4MPY3)
  aldehydo-D-ribose 5-phosphate + D-glyceraldehyde 3-phosphate + L-glutamine = pyridoxal 5'-phosphate + L-glutamate + phosphate + 3 H2O + H(+) [RHEA:31507]
  L-glutamine + H2O = L-glutamate + NH4(+) [RHEA:15889]

Pathway: pyridoxal 5'-phosphate biosynthesis (cofactor biosynthesis) in Pilibacter termitis.
